Organism: Utricularia gibba
Source: MapMan bin assignment (PLAZA 5.0)

Genes assigned to this bin (1):
- unitig_37.g12237

MapMan bin: Secondary metabolism > terpenoids > methylerythritol phosphate (MEP) pathway > 2-C-methyl-D-erythritol 2,4-cyclodiphosphate synthase
Identifier: 9.1.2.6
Parent bin: Secondary metabolism > terpenoids > methylerythritol phosphate (MEP) pathway
